Organism: Rattus norvegicus (translated from human by orthology)
Evidence: text mining, prediction, high-throughput screens or automatic expansion of pathway diagrams; not curated as such by hand

Text-mined or predicted regulation:
1. Erbb2 acts on [this gene product] [REACH, Sparser; PMID 26899482]
2. Lyn (Tyrosine-protein kinase Lyn) acts on [this gene product] [NetworKIN; PMID 17570479]
3. A0A0G2JSI8 regulates transcription of [this gene product] [HTRIdb, PAZAR, DoRothEA confidence D; PMID 20610535]
4. Transcription factors without a cited paper, each regulates transcription of [this gene product]: A0A8I5ZMQ8, Egr1, Esr1, Fos, Hnf4a, Mitf, Tal1, Tfap2c [PAZAR, DoRothEA confidence D]; Esr2, Meis2, Nfkb2, Relb [ReMap, DoRothEA confidence D]; Foxa1 [ARACNe-GTEx, PAZAR, DoRothEA confidence D]; Prdm14 [HOCOMOCO, PAZAR, DoRothEA confidence C]

Target: A0A8I6ARR9
Identifier: A0A8I6ARR9